MapMan bin: Coenzyme metabolism > iron-sulfur cluster assembly machinery > mitochondrial ISC system > transfer phase > chaperone (HSCA)
Species: Chara braunii
Database: MapMan bin assignment (PLAZA 5.0)
Identifier: 7.11.2.2.5
Parent bin: Coenzyme metabolism > iron-sulfur cluster assembly machinery > mitochondrial ISC system > transfer phase

Genes assigned to this bin (2):
- CBR_g24093
- CBR_g48341
